# miR-221/222 (seed GCUACAU)

Organism: Pan troglodytes
Source: TargetScanHuman 8.0
Method: default predictions from seed matches in 3' UTRs; a lower score predicts stronger repression; sites lie in this species' sequence aligned to the human 3' UTR, and genes are matched by the human symbol

Members: ptr-miR-221 AGCUACAUUGUCUGCUGGGUUUC; ptr-miR-222 AGCUACAUCUGGCUACUGGGUC

Cumulative weighted context++ score -0.4 or lower (77):
- AGFG1 (ArfGAP with FG repeats 1)
- AIDA (axin interactor, dorsalization associated)
- AMMECR1 (AMMECR nuclear protein 1)
- ATAD2B (ATPase family AAA domain containing 2B)
- ATOSA (atos homolog A)
- BEAN1 (brain expressed associated with NEDD4 1)
- BICDL1 (BICD family like cargo adaptor 1)
- BTG2 (BTG anti-proliferation factor 2)
- C11orf87
- C3orf70
- CCT4 (chaperonin containing TCP1 subunit 4)
- CDKN1B (cyclin dependent kinase inhibitor 1B)
- CDKN1C (cyclin dependent kinase inhibitor 1C)
- CHSY1 (chondroitin sulfate synthase 1)
- CLVS2 (clavesin 2)
- CPEB3 (cytoplasmic polyadenylation element binding protein 3)
- CREBZF (CREB/ATF bZIP transcription factor)
- CRKL (CRK like proto-oncogene, adaptor protein)
- DCAF12 (DDB1 and CUL4 associated factor 12)
- DCUN1D1 (defective in cullin neddylation 1 domain containing 1)
- DCUN1D4 (defective in cullin neddylation 1 domain containing 4)
- EIF3J (eukaryotic translation initiation factor 3 subunit J)
- EIF5A2 (eukaryotic translation initiation factor 5A2)
- ERBB4 (erb-b2 receptor tyrosine kinase 4)
- ETV3 (ETS variant transcription factor 3)
- FNIP2 (folliculin interacting protein 2)
- FOS (Fos proto-oncogene, AP-1 transcription factor subunit)
- GABRA1 (gamma-aminobutyric acid type A receptor subunit alpha1)
- HECTD2 (HECT domain E3 ubiquitin protein ligase 2)
- HMBOX1 (homeobox containing 1)
- IRF2 (interferon regulatory factor 2)
- IRX5 (iroquois homeobox 5)
- KDR (kinase insert domain receptor)
- KIT (KIT proto-oncogene, receptor tyrosine kinase)
- MBD2 (methyl-CpG binding domain protein 2)
- MIDN (midnolin)
- MIER3 (MIER family member 3)
- MYBL1 (MYB proto-oncogene like 1)
- MYLIP (myosin regulatory light chain interacting protein)
- NAP1L5 (nucleosome assembly protein 1 like 5)
- NECTIN1 (nectin cell adhesion molecule 1)
- NRK (Nik related kinase)
- NSMCE4A (NSE4 homolog A, SMC5-SMC6 complex component)
- NTF3 (neurotrophin 3)
- OSTM1 (osteoclastogenesis associated transmembrane protein 1)
- PAIP1 (poly(A) binding protein interacting protein 1)
- PAIP2 (poly(A) binding protein interacting protein 2)
- PCMTD1 (protein-L-isoaspartate (D-aspartate) O-methyltransferase domain containing 1)
- PDCD10 (programmed cell death 10)
- PHACTR4 (phosphatase and actin regulator 4)
- PIK3R1 (phosphoinositide-3-kinase regulatory subunit 1)
- PLCL2 (phospholipase C like 2)
- PLEKHA2 (pleckstrin homology domain containing A2)
- PNO1 (partner of NOB1 homolog)
- PPP2R2A (protein phosphatase 2 regulatory subunit Balpha)
- PPP3R1 (protein phosphatase 3 regulatory subunit B, alpha)
- PRUNE
- RFX7 (regulatory factor X7)
- SBK1 (SH3 domain binding kinase 1)
- SCD5 (stearoyl-CoA desaturase 5)
- SMARCA5 (SNF2 related chromatin remodeling ATPase 5)
- SNCB (synuclein beta)
- SNX4 (sorting nexin 4)
- SOCS3 (suppressor of cytokine signaling 3)
- SUN2 (Sad1 and UNC84 domain containing 2)
- TCF12 (transcription factor 12)
- TFG (trafficking from ER to golgi regulator)
- TMCC1 (transmembrane and coiled-coil domain family 1)
- TMSB15B
- TP53BP2 (tumor protein p53 binding protein 2)
- TSC22D3 (TSC22 domain family member 3)
- TUBA1A (tubulin alpha 1a)
- VAPB (VAMP associated protein B and C)
- WSB2 (WD repeat and SOCS box containing 2)
- ZBTB37 (zinc finger and BTB domain containing 37)
- ZFYVE16 (zinc finger FYVE-type containing 16)
- ZNF385A (zinc finger protein 385A)

Score from -0.4 to -0.2 (194):
ADAM22 AGO4 AKAP5 AMIGO1 ANGPTL2 ANKRD52 AP3M1 APPBP2 ARHGAP42 ARHGEF7 ARK2N ASPH ATP1B1 ATXN1 AXIN2 BAZ2B BBC3 BEND4 BMF BRWD3 C11orf88 C2orf91 CAMKK1 CAND1 CASZ1
CBFB CCN1 CD4 CDH2 CHD7 CNOT2 CPNE8 CTCF DCAF7 DDIT4 DKK2 DMRT3 DPP8 DYNC1LI2 DYRK1A ECPAS EGFR EIF1 EML6 EMX2 ESR1 ETS1 FAM199X FBXO28 FLJ00388
FMR1 FOXN2 FRK FRS2 GNAI3 GNAL GPM6A GTF2B H3F3A HCN4 HIPK1 HNRNPA0 HNRNPA3 HNRNPH3 IKZF4 IL1RAPL1 IPO7 ITGB8 KBTBD8 KCNK2 KCNQ3 KDSR KHDRBS2 KIF16B KLF7
KLHL18 KMT2C KPNA1 LHX8 LRFN2 LYSMD1 MARCKS MARK1 MDM4 MEGF9 MEX3A MFN1 MIA3 MITF MSL1 MSL2 MYEF2 MYO10 NAP1L1 NAP1L2 NDST3 NFATC3 NFYB NIPAL4 NLK
NR4A1 NRG1 NXPH1 PANK3 PBX3 PCDHA1 PCDHA10 PCDHA11 PCDHA12 PCDHA13 PCDHA2 PCDHA3 PCDHA4 PCDHA5 PCDHA6 PCDHA7 PCDHA8 PCDHA9 PCDHAC1 PCDHAC2 PCGF3 PDE3A PDGFA PHF2 PIEZO2
PKDCC PLCXD3 PNRC2 POGZ PPP1R15B PPP6C PTS RAB1A RALGAPA1 RBM24 RECK REV1 REV3L RFX3 RGS17 RNF4 RNPS1 RSBN1L RUNX1T1 RUNX2 SARNP SEC23IP SEC62 SEMA6D SH3BP4
SKOR1 SKP1 SLC16A6 SLC17A6 SLC25A37 SLITRK5 SOCS5 SOX1 SOX10 SOX11 SRSF10 ST8SIA1 STMN1 STYX SYT10 TAOK1 TASOR TBC1D22B TCF7L2 TERF2 TFAP2A THBS1 TIPARP TOX TRAM2
TRPC3 TRPS1 TTBK2 UBN2 VASH1 VEZF1 VGLL4 WASF2 WDR37 WDR47 WEE1 WNK3 YWHAG ZFAND5 ZFP36L2 ZFPM2 ZMYM2 ZNF629 ZSWIM4

Score weaker than -0.2, or not scored (230):
OSBPL3 RIMS4 RAB3GAP2 ATP11B SYNCRIP PTBP3 TIMP2 TCF3 GBX2 PEG3 IGSF3 MAPK10 NSUN4 AZI2 TIMP3 PACS2 CD47 ATG7 TRABD2B ANAPC16 CYP7B1 BCL2L11 KPNA2 ARID3B AJAP1
PKIA SLC40A1 MYT1L ACSL6 URI1 CXCR5 ARID1A TNRC6C DBNL CDC5L NDFIP1 PRR14L SPPL3 LLPH PLEKHA6 GAB1 C16orf45 SHANK2 GRM1 RIMS3 ANKIB1 GPR68 PURA NFATC2 KANSL1
QKI C6H6orf120 MCTS1 ADAM11 INSYN2B GNAI2 USP6NL OXA1L LIFR KLHL24 MAP3K2 FRY FAM167A PPP2R5E CAPRIN2 PTPMT1 CAMK1D SLC2A13 VTI1A ZNF618 MLLT6 CDON NIPBL NOP9 DNAL1
MARF1 HOOK3 MXD1 SLC4A4 STX1B CTIF SH3PXD2B HEG1 INSIG1 STOX2 LUC7L3 TMEM132B FNDC3A USP49 KIAA1598 NFAT5 PTPN3 CCDC88A NBEAL1 UBE2J1 CMTM4 BYSL SESN3 SOCS1 ZNF652
BRWD1 DICER1 YOD1 SNX29 FBN2 PITPNM2 SPRED1 ALG6 MAGI1 S100PBP SNAP91 PDIK1L GATA4 TP53INP2 UBE2N HIPK2 SPTSSA SRSF2 CREB1 PTCHD1 RANBP2 MEIS1 CDK8 AGFG2 BCL11B
NUFIP2 WRN KSR1 SPRED2 SRSF7 LGALSL E2F2 COL4A4 ZDHHC17 TCF4 ZFHX3 ANKHD1 ELP4 HOXA7 TLE3 PAK1 ERBB3 IGF1 MON2 SOCS7 FIGN RREB1 TBC1D19 THRB MPRIP
BZW1 FOXP2 FNDC3B YTHDC1 NAA25 AGPS LRRC34 TLNRD1 SHISA9 POLR3E SLAIN2 HECW1 NGRN IGF2BP2 ARHGAP28 NOVA1 FRAT2 LPPR1 CUX2 MBD5 CTDSPL2 RND2 AAK1 PTBP2 CNOT6
GRB10 RSRC2 LMBR1 HIPK3 AKAP13 PLD5 GPBP1 FGF14 RP11-766F14.2 KMT2A RNF44 FAT2 ITGB3 ARNT RPH3A WLS ZEB2 ARF4 LHFPL2 PAPOLG EIF4E3 CDH4 LRRC14 TRPM3 ELAVL2
MTERF1 FKBP9 SRPK2 DLG2 CTTN FOXP1 CCDC171 CASP10 GPR22 CHD8 CACNB4 ELK4 NANOS1 MTMR2 OIP5 DGKH MED1 ZC3H6 CD2AP C16orf52 DCX SPATA2 PLXNC1 ETS2 SNAP29
GGA2 SUGT1 RANBP10 TPM3 PDZRN4
